UDP-alpha-D-xylose biosynthesis in Pollutimonas bauzanensis

Class: Nucleotide-sugar biosynthesis. Proteins placed by automatic annotation (unreviewed entries).

Other members. Genes: SAMN04488135_103186 (A0A1M5SUE9)
